Pathway: Apoptosis - fly - Nanorana parkeri (Xizang Plateau frog)
KEGG pathway npr04214
Organism: Nanorana parkeri (Xizang Plateau frog) (Eukaryotes > Animals > Amphibians > Anura)
The steps and any description are KEGG's general ones. This genome's genes are matched to them by orthology.
Class: Cellular Processes > Cell growth and death

Apoptosis, or programmed cell death, is a critical factor in homeostasis in all multicellular organisms, playing a crucial role in removing excess unwanted cells without stimulation of an immune response. Caspases are the central components of the apoptotic response. In Drosophila, Dark promotes activation of the initiator caspase Dronc. Drosophila inhibitor of apoptosis protein 1 (DIAP1) inhibits Dronc and the effector caspases Drice and Dcp-1. RHG family proteins such as Rpr, Hid, Grim, Sickle, and Jafrac-2 promote cell death, in part by disrupting DIAP1's ability to inhibit caspase activity. Proapoptotic proteins such as caspases and RHG proteins are regulated through multiple pathways. The Drosophila steroid hormone ecdysone mediates cell death by controling the up-regulation of a number of proapoptotic genes. Cytotoxic stress such as DNA damage can activate P53, which in turn induces the expression of RHG genes. Eiger can initiate cell death through an IAP-sensitive cell death pathway via JNK signaling. Hid, a member of the RHG family, is negatively regulated by the epidermal growth factor (EGF) receptor-dependent survival signaling and positively regulated by the tumor suppressors Hippo, Salvador, and Warts.

Interactions and regulation (reference wiring, genes placed by orthology):
  ELF2/ELF1 induces expression of CASP7/108792468 [CASP7].
  PRDX4/PRDX2 inhibits XIAP.
  XIAP inhibits CASP7/108792468 [CASP7] and TRAF4.
  CASP7/108792468 [CASP7] inhibits BTF3L4/BTF3, LMNB2/LMNB1/108804804 [LMNB], EIF5 and PARP1.
  TRAF4 activates MAP3K5.
  MAP3K5 indirectly activates MAPK10/108794648 [JNK].
  MAPK10/108794648 [JNK] activates JUN by phosphorylation.
  JUN induces expression of DUSP10/108794177 [DUSP10].
  DUSP10/108794177 [DUSP10] inhibits MAPK10/108794648 [JNK].
  EIF2AK3 activates 108787585 [ATF4]/108791874 [ATF4].
  108787585 [ATF4]/108791874 [ATF4] inhibits and represses expression of XIAP.
  108804097 [HTRA2] inhibits XIAP.
  108795080 [CASP8] activates CASP7/108792468 [CASP7].
  108799381 [EGFR]/108799518 [EGFR] activates KRAS/108803002 [KRAS].
  KRAS/108803002 [KRAS] activates BRAF.
  BRAF activates MAPK1.
  The complex of STK3 + SAV1 + LATS1/LATS2 inhibits and represses expression of XIAP.
  ATM activates TP63.
  ATR activates TP63.
  TRAF6 activates the complex of TAB2 + MAP3K7.
  MAP3K7 activates MAP2K7 by phosphorylation.
  MAP2K7 activates MAPK10/108794648 [JNK] by phosphorylation.

Genes:
  BTF3L4 (108783799): nascent polypeptide-associated complex subunit beta [K01527]
  BTF3 (108788481): nascent polypeptide-associated complex subunit beta [K01527]
  APAF1 (108798110): apoptotic protease-activating factor 1 isoform X1 [K02084]
  BOK (108792663): Bcl-2-related ovarian killer protein [K02561]
  TRAF6 (108787821): TNF receptor-associated factor 6 [K03175; EC 2.3.2.27]
  EIF5 (108798733): translation initiation factor 5 [K03262]
  PRDX4 (108798986): peroxiredoxin-4 isoform X1 [K03386; EC 1.11.1.24]
  PRDX2 (108802018): peroxiredoxin-2 [K03386; EC 1.11.1.24]
  108799381: epidermal growth factor receptor-like [K04361; EC 2.7.10.1]
  108799518: epidermal growth factor receptor-like [K04361; EC 2.7.10.1]
  BRAF (108793029): serine/threonine-protein kinase B-raf [K04365; EC 2.7.11.1]
  MAPK1 (108794889): mitogen-activated protein kinase 1 [K04371; EC 2.7.11.24]
  108787585: cyclic AMP-dependent transcription factor ATF-4-like [K04374]
  108791874: cyclic AMP-dependent transcription factor ATF-4-like [K04374]
  108792468: caspase 7 [K04397; EC 3.4.22.60]
  CASP7 (108793513): caspase-7 isoform X1 [K04397; EC 3.4.22.60]
  108795080: caspase 8 [K04398; EC 3.4.22.61]
  TAB2 (108789386): TGF-beta-activated kinase 1 and MAP3K7-binding protein 2 isoform X1 [K04404]
  STK3 (108789153): serine/threonine-protein kinase 3 isoform X1 [K04412]
  MAP3K5 (108787404): mitogen-activated protein kinase kinase kinase 5 [K04426; EC 2.7.11.25]
  MAP3K7 (108800110): mitogen-activated protein kinase kinase kinase 7 isoform X1 [K04427; EC 2.7.11.25]
  MAP2K7 (108790540): dual specificity mitogen-activated protein kinase kinase 7 isoform X1 [K04431; EC 2.7.12.2]
  108794648: mitogen-activated protein kinase 8/9/10 (c-Jun N-terminal kinase) [K04440; EC 2.7.11.24]
  MAPK10 (108804455): mitogen-activated protein kinase 10 isoform X1 [K04440; EC 2.7.11.24]
  JUN (108788164): transcription factor AP-1 [K04448]
  XIAP (108788768): E3 ubiquitin-protein ligase XIAP [K04725; EC 2.3.2.27]
  AIFM1 (108805000): apoptosis-inducing factor 1, mitochondrial [K04727; EC 1.-.-.-]
  ATM (108786846): LOW QUALITY PROTEIN: serine-protein kinase ATM [K04728; EC 2.7.11.1]
  108795382: translocator protein-like [K05770]
  MFN2 (108798426): mitofusin-2 [K06030; EC 3.6.5.-]
  ATR (108786355): serine/threonine-protein kinase ATR [K06640; EC 2.7.11.1]
  LMNB2 (108789622): lamin-B2 isoform X1 [K07611]
  LMNB1 (108794080): lamin-B1 [K07611]
  108804804: lamin-L(III)-like isoform X1 [K07611]
  KRAS (108797553): GTPase KRas isoform X1 [K07827]
  108803002: GTPase HRas-like [K07827]
  RHOT1 (108803303): LOW QUALITY PROTEIN: mitochondrial Rho GTPase 1 [K07870; EC 3.6.5.-]
  108804097: HtrA serine peptidase 2 [K08669; EC 3.4.21.108]
  108791216: cytochrome c [K08738]
  108802029: cytochrome c [K08738]
  LATS1 (108794579): serine/threonine-protein kinase LATS1/2 [K08791; EC 2.7.11.1]
  LATS2 (108800076): serine/threonine-protein kinase LATS1/2 [K08791; EC 2.7.11.1]
  EIF2AK3 (108794954): eukaryotic translation initiation factor 2-alpha kinase 3 [K08860; EC 2.7.11.1]
  ELF2 (108787529): ETS-related transcription factor Elf-2 [K09428]
  ELF1 (108790262): ETS-related transcription factor Elf-1 [K09428]
  TRAF4 (108785865): TNF receptor-associated factor 4 [K09848]
  TP63 (108804587): tumor protein 63 isoform X1 [K10149]
  BIRC6 (108784163): baculoviral IAP repeat-containing protein 6 [K10586; EC 2.3.2.23]
  SAV1 (108788590): scaffold protein salvador [K16686]
  DNM1L (108798761): dynamin-1-like protein isoform X1 [K17065; EC 3.6.5.5]
  108794177: dual specificity protein phosphatase 10 [K20216; EC 3.1.3.16, 3.1.3.48]
  DUSP10 (108800151): dual specificity protein phosphatase 10 [K20216; EC 3.1.3.16, 3.1.3.48]
  PARP1 (108796554): poly [ADP-ribose] polymerase 1 [K24070; EC 2.4.2.30]
